Organism: Microbacterium foliorum. Proteins placed by automatic annotation (unreviewed entries).

Other members. Genes: pgsA2 (RN50_03031, A0A0F0KCN8)

Pathway: phospholipid metabolism (lipid metabolism) in Microbacterium foliorum.
